One subsystem of EMBL GEMs Nonlabens ulvanivorans PLR, a genome-scale metabolic model of Nonlabens ulvanivorans PLR: 4 reactions and 3 genes.
The model file names no subsystems; reactions are grouped by the subsystem or pathway that their identifiers have in BiGG, VMH, KEGG or MetaCyc, so a group may be only a fragment of its pathway.

- 2,3-Dihydrodipicolinate + H+ + Nicotinamide adenine dinucleotide - reduced <-> Nicotinamide adenine dinucleotide + 2,3,4,5-Tetrahydrodipicolinate in the cytosol. Dihydrodipicolinate reductase (NADH) reversible (EC 1.3.1.26), encoded by WP_036585471.1.
- Acetyl-CoA + H2O + 2,3,4,5-Tetrahydrodipicolinate -> Coenzyme A + N-Acetyl-L-2-amino-6-oxopimelate in the cytosol. L-2,3,4,5-tetrahydrodipicolinate N2-acetyltransferase (EC 2.3.1.89), encoded by WP_081866640.1.
- L-Glutamate + N-Acetyl-L-2-amino-6-oxopimelate <-> 2-Oxoglutarate + N6-Acetyl-LL-2,6-diaminoheptanedioate in the cytosol. E N-acetyl-L,L-diaminopimelate aminotransferase (EC 2.6.1.-), encoded by WP_036580435.1.
- H2O + N6-Acetyl-LL-2,6-diaminoheptanedioate <-> LL-2,6-Diaminoheptanedioate + Acetate in the cytosol. N-acetyl-L,L-diaminopimelate deacetylase (EC 3.5.1.47), no gene assigned.

Subsystem: Lysine biosynthesis